# Chromatin organisation > nucleosome remodeling > INO80 chromatin remodeling complex > component IES2

Organism: Eucalyptus grandis
Source: MapMan bin assignment (PLAZA 5.0)

Genes assigned to this bin (2):
- LOC104426826 (uncharacterized LOC104426826)
- LOC104428283 (uncharacterized LOC104428283)

Identifier: 12.4.3.5
Parent bin: Chromatin organisation > nucleosome remodeling > INO80 chromatin remodeling complex
